Galactose metabolism in Corallococcus interemptor

Class: Carbohydrate metabolism. Proteins placed by automatic annotation (unreviewed entries).

Member: galactokinase (EC 2.7.1.6). Genes: galK (D7X96_24910, A0A3A8Q843)
  alpha-D-galactose + ATP = alpha-D-galactose 1-phosphate + ADP + H(+) [RHEA:13553]
